C5-Branched dibasic acid metabolism - Brevibacillus ruminantium
KEGG pathway brum00660
Organism: Brevibacillus ruminantium (Prokaryotes > Bacteria > Bacilli > Brevibacillus)
Genes are placed on KEGG's reference pathway by orthology. The organism may not use every step.
Class: Metabolism > Carbohydrate metabolism

Isoleucine biosynthesis, pyruvate => 2-oxobutanoate (module M00535, partly present):
1) Pyruvate => (R)-2-Methylmalate. Reaction R07399. No gene is listed for this step.
2) (R)-2-Methylmalate <=> 2-Methylmaleate. (R)-2-Methylmalate <=> 2-Methylmaleate + H2O (R03896, EC 4.2.1.35). Catalysed by 3-isopropylmalate/(R)-2-methylmalate dehydratase large subunit: leuC (NDK47_14805); 3-isopropylmalate/(R)-2-methylmalate dehydratase small subunit: leuD (NDK47_14810).
3) 2-Methylmaleate <=> D-erythro-3-Methylmalate. 2-Methylmaleate + H2O <=> D-erythro-3-Methylmalate (R03898, EC 4.2.1.35). Catalysed by 3-isopropylmalate/(R)-2-methylmalate dehydratase large subunit: leuC; 3-isopropylmalate/(R)-2-methylmalate dehydratase small subunit: leuD.
4) D-erythro-3-Methylmalate <=> 2-Oxobutanoate. 2-Oxobutanoate + CO2 + NADH + H+ <=> D-erythro-3-Methylmalate + NAD+ (R00994, EC 1.1.1.85). Catalysed by 3-isopropylmalate dehydrogenase: leuB (NDK47_19320).

Further reactions:
- Pyruvate => (S)-2-Acetolactate. (S)-2-Acetolactate + CO2 <=> 2 Pyruvate (R00226, EC 2.2.1.6). Catalysed by acetolactate synthase I/II/III large subunit: ilvB (NDK47_19340); acetolactate synthase I/III small subunit: ilvN (NDK47_19335).
- Itaconate <=> Itaconyl-CoA. ATP + Itaconate + CoA <=> ADP + Orthophosphate + Itaconyl-CoA (R02404, EC 6.2.1.5). Catalysed by succinyl-CoA synthetase alpha subunit: sucD (NDK47_11815); succinyl-CoA synthetase beta subunit: sucC (NDK47_11810).
